Proline degradation in Anseongella ginsenosidimutans Gsoil 524

Genome GCF_008033235.1 (Bacteroidota); 2 of 2 orthologous groups present.

- AdhE, Succinate-semialdehyde dehydrogenase (COG1012; EC 1.2.1.16): FRZ59_RS03420 (WP_132130720.1, 513 aa), FRZ59_RS07580 (WP_132129322.1, 524 aa), FRZ59_RS09890 (WP_132129548.1, 543 aa), FRZ59_RS17710 (WP_225975108.1, 467 aa)
  (1) succinate semialdehyde + NADP(+) + H2O = succinate + NADPH + 2 H(+). (2) succinate semialdehyde + NAD(+) + H2O = succinate + NADH + 2 H(+)
- PutA, Proline dehydrogenase (COG0506; EC 1.5.5.2): FRZ59_RS10095 (WP_132129586.1, 394 aa)
  L-proline + a quinone = (S)-1-pyrroline-5-carboxylate + a quinol + H(+)
